# Other glycan degradation - Thalassovita mediterranea
KEGG pathway tmd00511
Organism: Thalassovita mediterranea (Prokaryotes > Bacteria > Alphaproteobacteria > Thalassovita)
Genes are placed on KEGG's reference pathway by orthology. The organism may not use every step.
Class: Metabolism > Glycan biosynthesis and metabolism

[Genes]
* KUV46_10640: hypothetical protein [K01191; EC 3.2.1.24]
